Prephenate biosynthesis in Candidatus Moduliflexus flocculans

Class: Metabolic intermediate biosynthesis. Proteins placed by automatic annotation (unreviewed entries).

Sub-pathway: prephenate from chorismate
Step 1 of 1: chorismate mutase (EC 5.4.99.5); prephenate dehydratase (EC 4.2.1.51). Genes: U14_03557 (A0A081BPJ0)
  chorismate = prephenate [RHEA:13897]
  prephenate + H(+) = 3-phenylpyruvate + CO2 + H2O [RHEA:21648]
